Target: Zeb1
Organism: Mus musculus (translated from human by orthology)
Evidence: text mining, prediction, high-throughput screens or automatic expansion of pathway diagrams; not curated as such by hand
Identifier: Q64318
Protein name: Zinc finger E-box-binding homeobox 1

Text-mined or predicted regulation:
1. Cdk1 (Cyclin-dependent kinase 1) acts on Zeb1 [NetworKIN; PMID 17570479]
2. Mapk8 acts on Zeb1 [NetworKIN; PMID 17570479]
3. Neurod2 (Neurogenic differentiation factor 2) induces transcription of Zeb1 [GEREDB; PMID 20346398]
4. Transcription factors without a cited paper, each regulates transcription of Zeb1: Arid2, Batf, Bcl11a, Bmal1, Crem, Gtf2b, Nfe2l1 [ReMap, DoRothEA confidence D]; Cebpa, Ctcf, E2f4, Egr1, Fos, Foxa1, Sox2, Stat1, Tfap2c, Tp53 [PAZAR, DoRothEA confidence D]; E2f6, Jun, Max [ENCODE-distal]; Gata2, Tal1 [ENCODE-distal, PAZAR, DoRothEA confidence D]; Irf4 [HOCOMOCO, ReMap, DoRothEA confidence C]; Mef2a [ARACNe-GTEx, ReMap, DoRothEA confidence C]; Smad1 [RegNetwork, TRED, DoRothEA confidence D]; Spi1 [ENCODE-distal, ENCODE-proximal, PAZAR, DoRothEA confidence D]
5. Phosphorylation at Ser657 by Cdk1 [KEA; PMID 17570479]; Mapk8 [KEA; PMID 17570479]